Glycerophospholipid metabolism - Microvirga ossetica
KEGG pathway moc00564
Organism: Microvirga ossetica (Prokaryotes > Bacteria > Alphaproteobacteria > Microvirga)
Projected from a reference pathway through KEGG orthologs, so not all of it need apply to this organism.
Class: Metabolism > Lipid metabolism

[Phosphatidylcholine (PC) biosynthesis, PE => PC (module M00091, complete in this genome)]
1. Phosphatidylethanolamine => Phosphatidyl-N-methylethanolamine. S-Adenosyl-L-methionine + Phosphatidylethanolamine <=> S-Adenosyl-L-homocysteine + Phosphatidyl-N-methylethanolamine (R02056, EC 2.1.1.17). Catalysed by phosphatidylethanolamine/phosphatidyl-N-methylethanolamine N-methyltransferase: BB934_17085, BB934_17815.
2. Phosphatidyl-N-methylethanolamine => Phosphatidyl-N-dimethylethanolamine. S-Adenosyl-L-methionine + Phosphatidyl-N-methylethanolamine <=> S-Adenosyl-L-homocysteine + Phosphatidyl-N-dimethylethanolamine (R03424, EC 2.1.1.71). Catalysed by phosphatidylethanolamine/phosphatidyl-N-methylethanolamine N-methyltransferase: BB934_17085, BB934_17815.
3. Phosphatidyl-N-dimethylethanolamine => Phosphatidylcholine. S-Adenosyl-L-methionine + Phosphatidyl-N-dimethylethanolamine <=> S-Adenosyl-L-homocysteine + Phosphatidylcholine (R01320, EC 2.1.1.71). Catalysed by phosphatidylethanolamine/phosphatidyl-N-methylethanolamine N-methyltransferase: BB934_17085, BB934_17815.

[Phosphatidylethanolamine (PE) biosynthesis, PA => PS => PE (module M00093, complete in this genome)]
1. Phosphatidate => CDP-diacylglycerol. CTP + Phosphatidate <=> Diphosphate + CDP-diacylglycerol (R01799, EC 2.7.7.41). Catalysed by phosphatidate cytidylyltransferase: BB934_27175.
2. CDP-diacylglycerol => Phosphatidylserine. CDP-diacylglycerol + L-Serine <=> CMP + Phosphatidylserine (R01800, EC 2.7.8.8). Catalysed by CDP-diacylglycerol---serine O-phosphatidyltransferase: BB934_04050.
3. Phosphatidylserine => Phosphatidylethanolamine. Phosphatidylserine <=> Phosphatidylethanolamine + CO2 (R02055, EC 4.1.1.65). Catalysed by phosphatidylserine decarboxylase: BB934_04055.

[Further reactions]
1,2-Diacyl-sn-glycerol => Phosphatidate. ATP + 1,2-Diacyl-sn-glycerol <=> ADP + Phosphatidate (R02240, EC 2.7.1.107). Catalysed by diacylglycerol kinase (ATP): BB934_20360.
sn-Glycero-3-phosphocholine => sn-Glycerol 3-phosphate + Choline. sn-Glycero-3-phosphocholine + H2O <=> Choline + sn-Glycerol 3-phosphate (R01030, EC 3.1.4.46). Catalysed by glycerophosphoryl diester phosphodiesterase: BB934_08215, BB934_25045.
sn-Glycerol 3-phosphate <=> Glycerone phosphate. sn-Glycerol 3-phosphate + NAD+ <=> Glycerone phosphate + NADH + H+ (R00842, EC 1.1.1.94). Catalysed by glycerol-3-phosphate dehydrogenase (NAD(P)+): BB934_13605.
1-Acyl-sn-glycerol 3-phosphate => Phosphatidate. Phosphatidate + CoA <=> 1-Acyl-sn-glycerol 3-phosphate + Acyl-CoA (R02241, EC 2.3.1.51). Catalysed by 1-acyl-sn-glycerol-3-phosphate acyltransferase: BB934_09935, BB934_14540.
sn-Glycerol 3-phosphate <=> Glycerone phosphate. sn-Glycerol 3-phosphate + NADP+ <=> Glycerone phosphate + NADPH + H+ (R00844, EC 1.1.1.94). Catalysed by glycerol-3-phosphate dehydrogenase (NAD(P)+): BB934_13605.
sn-Glycerol 3-phosphate <=> Glycerone phosphate. sn-Glycerol 3-phosphate + FAD <=> Glycerone phosphate + FADH2 (R00848, EC 1.1.5.3). Catalysed by glycerol-3-phosphate dehydrogenase: BB934_36370.
sn-Glycerol 3-phosphate => 1-Acyl-sn-glycerol 3-phosphate. Acyl phosphate + sn-Glycerol 3-phosphate <=> 1-Acyl-sn-glycerol 3-phosphate + Orthophosphate (R12241, EC 2.3.1.275). Catalysed by acyl phosphate:glycerol-3-phosphate acyltransferase: BB934_26595.
sn-Glycero-3-phosphoethanolamine => Ethanolamine + sn-Glycerol 3-phosphate. sn-Glycero-3-phosphoethanolamine + H2O <=> Ethanolamine + sn-Glycerol 3-phosphate (R01470, EC 3.1.4.46). Catalysed by glycerophosphoryl diester phosphodiesterase: BB934_08215, BB934_25045.
2-Acyl-sn-glycero-3-phosphoethanolamine => Phosphatidylethanolamine. Acyl-[acyl-carrier protein] + 2-Acyl-sn-glycero-3-phosphoethanolamine <=> Acyl-carrier protein + Phosphatidylethanolamine (R04864, EC 2.3.1.40). Catalysed by acyl-[acyl-carrier-protein]-phospholipid O-acyltransferase / long-chain-fatty-acid--[acyl-carrier-protein] ligase: BB934_20540.
CDP-diacylglycerol => Phosphatidylglycerophosphate. CDP-diacylglycerol + sn-Glycerol 3-phosphate <=> CMP + Phosphatidylglycerophosphate (R01801, EC 2.7.8.5). Catalysed by CDP-diacylglycerol---glycerol-3-phosphate 3-phosphatidyltransferase: BB934_18205.
CDP-diacylglycerol + Phosphatidylglycerol => Cardiolipin. Phosphatidylglycerol + CDP-diacylglycerol <=> Cardiolipin + CMP (R02030, EC 2.7.8.41). Catalysed by cardiolipin synthase (CMP-forming): BB934_23315.
Phosphatidylglycerol => Cardiolipin. 2 Phosphatidylglycerol <=> Cardiolipin + Glycerol (R07390, EC 2.7.8.-). Catalysed by cardiolipin synthase A/B: BB934_08430.

[Other genes on the map]
BB934_09065: alpha/beta hydrolase [K01048; EC 3.1.1.5]

[Modules complete in this genome]
Phosphatidylcholine (PC) biosynthesis, PE => PC (M00091)
Phosphatidylethanolamine (PE) biosynthesis, PA => PS => PE (M00093)
